# Chromatin organisation > post-translational histone modification > PRC1 bifunctional histone ubiquitination and methylation reader complex

Organism: Solanum lycopersicum
Source: MapMan bin assignment (MapMan store resource 539)

Chromatin organisation > post-translational histone modification > PRC1 bifunctional histone ubiquitination and methylation reader complex > core components (9):
- LHP1 (chromo domain protein LHP1)
- LOC101247223 (E3 ubiquitin protein ligase DRIP2)
- LOC101247254 (E3 ubiquitin protein ligase DRIP2)
- LOC101248496 (putative E3 ubiquitin-protein ligase RING1a)
- LOC101254956 (BTB/POZ domain-containing protein At4g08455)
- LOC101257975 (E3 ubiquitin protein ligase DRIP2-like)
- Solyc02g077890
- Solyc03g114690
- Solyc10g024470

Chromatin organisation > post-translational histone modification > PRC1 bifunctional histone ubiquitination and methylation reader complex > associated factors (19):
LOC101253352, LOC101249220, LOC543925, Solyc12g096040, Solyc10g075030, Solyc05g032770, LOC101264075, LOC101245071, LOC101259267, LOC101250743, LOC101251316, LOC101248114, LOC101253288, LOC101262577, LOC101247139, LOC101260216, fin1, Solyc11g071250, LOC101256546

Identifier: 12.3.4
Parent bin: Chromatin organisation > post-translational histone modification
Child terms with annotated genes: Chromatin organisation > post-translational histone modification > PRC1 bifunctional histone ubiquitination and methylation reader complex > core components (9); Chromatin organisation > post-translational histone modification > PRC1 bifunctional histone ubiquitination and methylation reader complex > associated factors (19)
